XMP biosynthesis via de novo pathway in Shouchella clausii KSM-K16

Class: Purine metabolism. Proteins placed by automatic annotation (unreviewed entries).

Sub-pathway: XMP from IMP
Step 1 of 1: IMP dehydrogenase (EC 1.1.1.205). Genes: guaB (ABC0011, Q5WM21)
  IMP + NAD(+) + H2O = XMP + NADH + H(+) [RHEA:11708]
